Fatty Acid Metabolism in Aliagarivorans marinus DSM 23064
Subsystem of EMBL GEMs Aliagarivorans marinus DSM 23064, a genome-scale metabolic model of Aliagarivorans marinus DSM 23064. It holds 6 reactions and 5 genes.
The model file names no subsystems; reactions are grouped by the subsystem or pathway that their identifiers have in BiGG, VMH, KEGG or MetaCyc, so a group may be only a fragment of its pathway.

reaction | equation | compartment | EC | gene rule | PMID
DESAT16: Palmitoyl CoA desaturase  n C160CoA   n C161CoA | H+ + Nicotinamide adenine dinucleotide phosphate - reduced + O2 + Palmitoyl-CoA (n-C16:0CoA) => 2 H2O + Hexadecenoyl-CoA (n-C16:1CoA) + Nicotinamide adenine dinucleotide phosphate | cytosol | 1.14.19.1 | WP_026973087.1 | -
DESAT18: Stearoyl CoA desaturase  n C180CoA   n C181CoA | H+ + Nicotinamide adenine dinucleotide phosphate - reduced + O2 + Stearoyl-CoA (n-C18:0CoA) => 2 H2O + Nicotinamide adenine dinucleotide phosphate + Octadecenoyl-CoA (n-C18:1CoA) | cytosol | 1.14.19.1 | WP_026973087.1 | -
FAO1: Fatty acid oxidation (tetradecanoate) | ATP + 7 Coenzyme A + 6 Flavin adenine dinucleotide oxidized + 6 H2O + 6 Nicotinamide adenine dinucleotide + Tetradecanoate (n-C14:0) => 7 Acetyl-CoA + AMP + 6 Flavin adenine dinucleotide reduced + 6 H+ + 6 Nicotinamide adenine dinucleotide - reduced + Diphosphate | cytosol | - | WP_026971000.1 and WP_026971786.1 and WP_026971787.1 and WP_026972513.1 | -
FAO2: Fatty acid oxidation (n-C16:0) | ATP + 8 Coenzyme A + 7 Flavin adenine dinucleotide oxidized + 7 H2O + Hexadecanoate (n-C16:0) + 7 Nicotinamide adenine dinucleotide => 8 Acetyl-CoA + AMP + 7 Flavin adenine dinucleotide reduced + 7 H+ + 7 Nicotinamide adenine dinucleotide - reduced + Diphosphate | cytosol | - | WP_026971000.1 and WP_026971786.1 and WP_026971787.1 and WP_026972513.1 | -
PLIPA1E180 | H2O + Phosphatidylethanolamine (dioctadecanoyl, n-C18:0) => 2-Acyl-sn-glycero-3-phosphoethanolamine (n-C18:0) + H+ + Octadecanoate (n-C18:0) | cytosol | 3.1.1.32 | - | -
FAO3: Fatty acid oxidation (octadecanoate) | ATP + 9 Coenzyme A + 8 Flavin adenine dinucleotide oxidized + 8 H2O + 8 Nicotinamide adenine dinucleotide + Octadecanoate (n-C18:0) => 9 Acetyl-CoA + AMP + 8 Flavin adenine dinucleotide reduced + 8 H+ + 8 Nicotinamide adenine dinucleotide - reduced + Diphosphate | cytosol | - | WP_026971000.1 and WP_026971786.1 and WP_026971787.1 and WP_026972513.1 | -